L-histidine biosynthesis in Streptomyces pactum

Class: Amino-acid biosynthesis. Proteins placed by automatic annotation (unreviewed entries).

Sub-pathway: L-histidine from 5-phospho-alpha-D-ribose 1-diphosphate
Step 1 of 9: ATP phosphoribosyltransferase (EC 2.4.2.17). Genes: hisG (B1H29_30400, A0A1S6JFU7)
  1-(5-phospho-beta-D-ribosyl)-ATP + diphosphate = 5-phospho-alpha-D-ribose 1-diphosphate + ATP [RHEA:18473]
Step 2 of 9: phosphoribosyl-ATP diphosphatase (EC 3.6.1.31). Genes: hisE (B1H29_30395, A0A1S6JKQ0)
  1-(5-phospho-beta-D-ribosyl)-ATP + H2O = 1-(5-phospho-beta-D-ribosyl)-5'-AMP + diphosphate + H(+) [RHEA:22828]
Step 3 of 9: phosphoribosyl-AMP cyclohydrolase (EC 3.5.4.19); phosphoribosyl-ATP diphosphatase (EC 3.6.1.31). Genes: hisI (B1H29_27150, A0A1S6JE83)
  1-(5-phospho-beta-D-ribosyl)-5'-AMP + H2O = 1-(5-phospho-beta-D-ribosyl)-5-[(5-phospho-beta-D-ribosylamino)methylideneamino]imidazole-4-carboxamide [RHEA:20049]
  1-(5-phospho-beta-D-ribosyl)-ATP + H2O = 1-(5-phospho-beta-D-ribosyl)-5'-AMP + diphosphate + H(+) [RHEA:22828]
Step 4 of 9: 1-(5-phosphoribosyl)-5-[(5-phosphoribosylamino)methylideneamino]imidazole-4-carboxamide isomerase (EC 5.3.1.16); phosphoribosylanthranilate isomerase (EC 5.3.1.24). Genes: priA (B1H29_27120, A0A1S6JEA4)
  1-(5-phospho-beta-D-ribosyl)-5-[(5-phospho-beta-D-ribosylamino)methylideneamino]imidazole-4-carboxamide = 5-[(5-phospho-1-deoxy-D-ribulos-1-ylimino)methylamino]-1-(5-phospho-beta-D-ribosyl)imidazole-4-carboxamide [RHEA:15469]
  N-(5-phospho-beta-D-ribosyl)anthranilate = 1-(2-carboxyphenylamino)-1-deoxy-D-ribulose 5-phosphate [RHEA:21540]
Step 5 of 9: imidazole glycerol-phosphate synthase (EC 4.3.2.10). Genes: hisF (B1H29_27130, A0A1S6JE71)
  5-[(5-phospho-1-deoxy-D-ribulos-1-ylimino)methylamino]-1-(5-phospho-beta-D-ribosyl)imidazole-4-carboxamide + L-glutamine = D-erythro-1-(imidazol-4-yl)glycerol 3-phosphate + 5-amino-1-(5-phospho-beta-D-ribosyl)imidazole-4-carboxamide + L-glutamate + H(+) [RHEA:24793]
Step 5 of 9: imidazole glycerol-phosphate synthase (EC 4.3.2.10); glutaminase (EC 3.5.1.2). Genes: hisH (B1H29_27115, A0A1S6JKI2)
  5-[(5-phospho-1-deoxy-D-ribulos-1-ylimino)methylamino]-1-(5-phospho-beta-D-ribosyl)imidazole-4-carboxamide + L-glutamine = D-erythro-1-(imidazol-4-yl)glycerol 3-phosphate + 5-amino-1-(5-phospho-beta-D-ribosyl)imidazole-4-carboxamide + L-glutamate + H(+) [RHEA:24793]
  L-glutamine + H2O = L-glutamate + NH4(+) [RHEA:15889]
Step 6 of 9: imidazoleglycerol-phosphate dehydratase (EC 4.2.1.19). Genes: hisB (B1H29_27110, A0A1S6JEC8)
  D-erythro-1-(imidazol-4-yl)glycerol 3-phosphate = 3-(imidazol-4-yl)-2-oxopropyl phosphate + H2O [RHEA:11040]
Step 7 of 9: histidinol-phosphate transaminase (EC 2.6.1.9). Genes: hisC (B1H29_27105, A0A1S6JE59)
  L-histidinol phosphate + 2-oxoglutarate = 3-(imidazol-4-yl)-2-oxopropyl phosphate + L-glutamate [RHEA:23744]
Step 8 of 9: histidinol-phosphatase (EC 3.1.3.15). Genes: B1H29_12510 (A0A1S6J792)
  L-histidinol phosphate + H2O = L-histidinol + phosphate [RHEA:14465]
Step 9 of 9: histidinol dehydrogenase (EC 1.1.1.23). Genes: hisD (B1H29_27100, A0A1S6JE64)
  L-histidinol + 2 NAD(+) + H2O = L-histidine + 2 NADH + 3 H(+) [RHEA:20641]
